Glycerophospholipid metabolism in Leuconostoc fallax

Class: Membrane lipid metabolism. Proteins placed by automatic annotation (unreviewed entries).

Member: glycerol-3-phosphate dehydrogenase [NAD(P)(+)] (EC 1.1.1.94); glycerol-3-phosphate dehydrogenase (NAD(+)) (EC 1.1.1.8). Genes: gpsA (C5L23_001124, A0A4R5NB13)
  sn-glycerol 3-phosphate + NAD(+) = dihydroxyacetone phosphate + NADH + H(+) [RHEA:11092]
  sn-glycerol 3-phosphate + NADP(+) = dihydroxyacetone phosphate + NADPH + H(+) [RHEA:11096]
